A KEGG organism pathway
Organism: Sphingobium wenxiniae (Prokaryotes > Bacteria > Alphaproteobacteria > Sphingobium)
The steps and any description are KEGG's general ones. This genome's genes are matched to them by orthology.

Reaction sequence 1:
1. Uroporphyrinogen III => Precorrin 2. 2 S-Adenosyl-L-methionine + Uroporphyrinogen III <=> 2 S-Adenosyl-L-homocysteine + Precorrin 2 (R03194, EC 2.1.1.107). Catalysed by uroporphyrin-III C-methyltransferase / precorrin-2 dehydrogenase / sirohydrochlorin ferrochelatase: ATN00_08030; uroporphyrin-III C-methyltransferase: ATN00_05590, ATN00_12695.
2. Precorrin 2 => Precorrin 3A. S-Adenosyl-L-methionine + Precorrin 2 <=> S-Adenosyl-L-homocysteine + Precorrin 3A + H+ (R03948, EC 2.1.1.130). Catalysed by precorrin-2/cobalt-factor-2 C20-methyltransferase: ATN00_04680.
3. Precorrin 3A => Precorrin 3B. Precorrin 3A + Oxygen + NADH + H+ <=> Precorrin 3B + NAD+ + H2O (R05217, EC 1.14.13.83). Catalysed by precorrin-3B synthase: ATN00_04670.
4. Precorrin 3B => Precorrin 4. S-Adenosyl-L-methionine + Precorrin 3B <=> S-Adenosyl-L-homocysteine + Precorrin 4 (R05180, EC 2.1.1.131). Catalysed by precorrin-3B C17-methyltransferase / cobalt-factor III methyltransferase: ATN00_04685.
5. Precorrin 4 => Precorrin 5. S-Adenosyl-L-methionine + Precorrin 4 <=> S-Adenosyl-L-homocysteine + Precorrin 5 (R05181, EC 2.1.1.133). Catalysed by precorrin-4/cobalt-precorrin-4 C11-methyltransferase: ATN00_04705.
6. Precorrin 5 => Precorrin 6X. Precorrin 6X + Acetate + S-Adenosyl-L-homocysteine <=> Precorrin 5 + S-Adenosyl-L-methionine + H2O (R05219, EC 2.1.1.152). Catalysed by precorrin-6A synthase: ATN00_04715.
7. Precorrin 6X => Precorrin 6Y. Precorrin 6Y + NADP+ <=> Precorrin 6X + NADPH + H+ (R05150, EC 1.3.1.54). Catalysed by precorrin-6A/cobalt-precorrin-6A reductase: ATN00_04690.
8. Precorrin 6Y => Precorrin 8X. 2 S-Adenosyl-L-methionine + Precorrin 6Y <=> 2 S-Adenosyl-L-homocysteine + Precorrin 8X + CO2 (R05149, EC 2.1.1.132). Catalysed by precorrin-6B C5,15-methyltransferase / cobalt-precorrin-6B C5,C15-methyltransferase: ATN00_04695.
9. Precorrin 8X <=> Hydrogenobyrinate (R05177, EC 5.4.99.61). Catalysed by precorrin-8X/cobalt-precorrin-8 methylmutase: cobH (ATN00_04675).
10. Hydrogenobyrinate => Hydrogenobyrinate a,c diamide. Hydrogenobyrinate + 2 L-Glutamine + 2 ATP + 2 H2O <=> Hydrogenobyrinate a,c diamide + 2 Orthophosphate + 2 L-Glutamate + 2 ADP (R05224, EC 6.3.5.9). Catalysed by cobyrinic acid a,c-diamide synthase: ATN00_04710.
11. Hydrogenobyrinate a,c diamide => Cob(II)yrinate a,c diamide. Hydrogenobyrinate a,c diamide + Cobalt ion + ATP + H2O <=> Cob(II)yrinate a,c diamide + Orthophosphate + ADP + H+ (R05227, EC 6.6.1.2). Catalysed by cobaltochelatase CobN: ATN00_02360, cobN (ATN00_04665); cobaltochelatase CobS: ATN00_03040; cobaltochelatase CobT: ATN00_03030.

Reaction sequence 2:
1. Cob(II)yrinate a,c diamide => Adenosyl cobyrinate a,c diamide. 2 ATP + 2 Cob(II)yrinate a,c diamide + [Reduced NADPH---hemoprotein reductase] <=> 2 Triphosphate + 2 Adenosyl cobyrinate a,c diamide + [Oxidized NADPH---hemoprotein reductase] (R12184, EC 2.5.1.17). Catalysed by cob(I)alamin adenosyltransferase: ATN00_00190; cob(I)alamin adenosyltransferase: ATN00_02355, ATN00_04720.
2. Adenosyl cobyrinate a,c diamide => Adenosyl cobyrinate hexaamide. Adenosyl cobyrinate a,c diamide + 4 L-Glutamine + 4 ATP + 4 H2O <=> Adenosyl cobyrinate hexaamide + 4 L-Glutamate + 4 Orthophosphate + 4 ADP (R05225, EC 6.3.5.10). Catalysed by adenosylcobyric acid synthase: ATN00_04760, ATN00_12855.
3. Adenosyl cobyrinate hexaamide => Adenosyl cobinamide. ATP + Adenosyl cobyrinate hexaamide + (R)-1-Aminopropan-2-ol <=> ADP + Orthophosphate + Adenosyl cobinamide (R07302, EC 6.3.1.10). Catalysed by cobalamin biosynthesis protein CobC: ATN00_04750, ATN00_13220; adenosylcobinamide-phosphate synthase: ATN00_04755, ATN00_13215.
4. Adenosyl cobinamide => Adenosyl cobinamide phosphate. Adenosyl cobinamide + ATP <=> Adenosyl cobinamide phosphate + ADP (R05221, EC 2.7.1.156). Catalysed by adenosylcobinamide kinase / adenosylcobinamide-phosphate guanylyltransferase: ATN00_04765, ATN00_06855. Alternatively: Adenosyl cobinamide + GTP <=> Adenosyl cobinamide phosphate + GDP (R06558, EC 2.7.1.156). Catalysed by adenosylcobinamide kinase / adenosylcobinamide-phosphate guanylyltransferase: ATN00_04765, ATN00_06855.
Alternative to steps 3-4: Adenosyl cobyrinate hexaamide => Adenosyl cobinamide phosphate. Adenosyl cobyrinate hexaamide + D-1-Aminopropan-2-ol O-phosphate + ATP <=> Adenosyl cobinamide phosphate + ADP + Orthophosphate (R06529, EC 6.3.1.10). Catalysed by cobalamin biosynthesis protein CobC: ATN00_04750, ATN00_13220; adenosylcobinamide-phosphate synthase: ATN00_04755, ATN00_13215.
5. Adenosyl cobinamide phosphate => Adenosine-GDP-cobinamide. Adenosyl cobinamide phosphate + GTP <=> Adenosine-GDP-cobinamide + Diphosphate (R05222, EC 2.7.7.62). Catalysed by adenosylcobinamide kinase / adenosylcobinamide-phosphate guanylyltransferase: ATN00_04765, ATN00_06855.
6. New starting compound: Dimethylbenzimidazole => N1-(5-Phospho-alpha-D-ribosyl)-5,6-dimethylbenzimidazole. Nicotinate D-ribonucleotide + Dimethylbenzimidazole <=> Nicotinate + N1-(5-Phospho-alpha-D-ribosyl)-5,6-dimethylbenzimidazole + H+ (R04148, EC 2.4.2.21). Catalysed by nicotinate-nucleotide--dimethylbenzimidazole phosphoribosyltransferase: ATN00_04735, ATN00_06860.
7. N1-(5-Phospho-alpha-D-ribosyl)-5,6-dimethylbenzimidazole => alpha-Ribazole. N1-(5-Phospho-alpha-D-ribosyl)-5,6-dimethylbenzimidazole + H2O <=> alpha-Ribazole + Orthophosphate (R04594, EC 3.1.3.73). Catalysed by alpha-ribazole phosphatase: ATN00_04740.
8. Adenosine-GDP-cobinamide + alpha-Ribazole => Cobamide coenzyme. Cobamide coenzyme + GMP <=> Adenosine-GDP-cobinamide + alpha-Ribazole (R05223, EC 2.7.8.26). Catalysed by adenosylcobinamide-GDP ribazoletransferase: ATN00_04745, ATN00_13225.

Reaction sequence 3 (genes listed for only part of it):
1. Uroporphyrinogen III => Precorrin 2. Reaction R03194 (ATN00_08030, ATN00_05590, ATN00_12695), as in step 1 of reaction sequence 1.
2. Precorrin 2 => Sirohydrochlorin. Precorrin 2 + NAD+ <=> Sirohydrochlorin + NADH + H+ (R03947, EC 1.3.1.76). Catalysed by uroporphyrin-III C-methyltransferase / precorrin-2 dehydrogenase / sirohydrochlorin ferrochelatase: ATN00_08030.
3. Sirohydrochlorin => Cobalt-sirohydrochlorin. Reaction R05807. No gene is listed for this step.
4. Cobalt-sirohydrochlorin => Cobalt-factor III. Cobalt-sirohydrochlorin + S-Adenosyl-L-methionine <=> Cobalt-factor III + S-Adenosyl-L-homocysteine (R05808, EC 2.1.1.151). Catalysed by precorrin-2/cobalt-factor-2 C20-methyltransferase: ATN00_04680.
5. Cobalt-factor III => Cobalt-precorrin 4. S-Adenosyl-L-methionine + Cobalt-factor III + Reduced acceptor <=> S-Adenosyl-L-homocysteine + Cobalt-precorrin 4 + Acceptor (R11580, EC 2.1.1.272). Catalysed by precorrin-3B C17-methyltransferase / cobalt-factor III methyltransferase: ATN00_04685.
6. Cobalt-precorrin 4 => Cobalt-precorrin 5A. Cobalt-precorrin 4 + S-Adenosyl-L-methionine <=> Cobalt-precorrin 5A + S-Adenosyl-L-homocysteine (R05810, EC 2.1.1.271). Catalysed by precorrin-4/cobalt-precorrin-4 C11-methyltransferase: ATN00_04705.
7. Cobalt-precorrin 5A => Cobalt-precorrin 5B. Cobalt-precorrin 5A + H2O <=> Cobalt-precorrin 5B + Acetaldehyde (R07772, EC 3.7.1.12). Catalysed by cobalt-precorrin 5A hydrolase: ATN00_04700.
8. Cobalt-precorrin 5B => Cobalt-precorrin 6. Reaction R07773. No gene is listed for this step.
9. Cobalt-precorrin 6 => Cobalt-dihydro-precorrin 6. Cobalt-precorrin 6 + NADH + H+ <=> Cobalt-dihydro-precorrin 6 + NAD+ (R05812, EC 1.3.1.106). Catalysed by precorrin-6A/cobalt-precorrin-6A reductase: ATN00_04690.
10. Cobalt-dihydro-precorrin 6 => Cobalt-precorrin 7. Cobalt-dihydro-precorrin 6 + S-Adenosyl-L-methionine <=> Cobalt-precorrin 7 + S-Adenosyl-L-homocysteine + CO2 (R07774, EC 2.1.1.196). Catalysed by precorrin-6B C5,15-methyltransferase / cobalt-precorrin-6B C5,C15-methyltransferase: ATN00_04695.
11. Cobalt-precorrin 7 => Cobalt-precorrin 8. Cobalt-precorrin 7 + S-Adenosyl-L-methionine <=> Cobalt-precorrin 8 + S-Adenosyl-L-homocysteine (R07775, EC 2.1.1.289). Catalysed by precorrin-6B C5,15-methyltransferase / cobalt-precorrin-6B C5,C15-methyltransferase: ATN00_04695.
12. Cobalt-precorrin 8 <=> Cobyrinate (R05814, EC 5.4.99.60). Catalysed by precorrin-8X/cobalt-precorrin-8 methylmutase: cobH.
13. Cobyrinate => Cob(II)yrinate a,c diamide. Cobyrinate + 2 L-Glutamine + 2 ATP + 2 H2O <=> Cob(II)yrinate a,c diamide + 2 L-Glutamate + 2 ADP + 2 Orthophosphate (R05815, EC 6.3.5.11). Catalysed by cobyrinic acid a,c-diamide synthase: ATN00_04710.

Reaction sequence 4 (genes listed for only part of it):
1. L-Glutamate => L-Glutamyl-tRNA(Glu). tRNA(Glu) + L-Glutamate + ATP <=> L-Glutamyl-tRNA(Glu) + Diphosphate + AMP (R05578, EC 6.1.1.17). Catalysed by glutamyl-tRNA synthetase: ATN00_02830, ATN00_16685.
2. L-Glutamyl-tRNA(Glu) => (S)-4-Amino-5-oxopentanoate. Reaction R04109. No gene is listed for this step.
3. (S)-4-Amino-5-oxopentanoate => 5-Aminolevulinate. Reaction R02272. No gene is listed for this step.
4. 5-Aminolevulinate => Porphobilinogen. 2 5-Aminolevulinate <=> Porphobilinogen + 2 H2O (R00036, EC 4.2.1.24). Catalysed by porphobilinogen synthase: ATN00_11280.
5. Porphobilinogen => Hydroxymethylbilane. 4 Porphobilinogen + H2O <=> Hydroxymethylbilane + 4 Ammonia (R00084, EC 2.5.1.61). Catalysed by hydroxymethylbilane synthase: ATN00_02810.
6. Hydroxymethylbilane => Uroporphyrinogen III. Hydroxymethylbilane <=> Uroporphyrinogen III + H2O (R03165, EC 4.2.1.75). Catalysed by uroporphyrinogen-III synthase: ATN00_02815.
7. Uroporphyrinogen III => Coproporphyrinogen III. Uroporphyrinogen III <=> Coproporphyrinogen III + 4 CO2 (R03197, EC 4.1.1.37). Catalysed by uroporphyrinogen decarboxylase: ATN00_03625.
8. Coproporphyrinogen III => Protoporphyrinogen IX. Coproporphyrinogen III + Oxygen <=> Protoporphyrinogen IX + 2 CO2 + 2 H2O (R03220, EC 1.3.3.3). Catalysed by coproporphyrinogen III oxidase: ATN00_06805.
9. Protoporphyrinogen IX => Protoporphyrin. Protoporphyrinogen IX + 3 Acceptor <=> Protoporphyrin + 3 Reduced acceptor (R12605, EC 1.3.99.-). Catalysed by protoporphyrinogen IX oxidase: ATN00_03620.
10. Protoporphyrin => Heme. Protoporphyrin + Fe2+ <=> Heme + 2 H+ (R00310, EC 4.98.1.1). Catalysed by protoporphyrin/coproporphyrin ferrochelatase: hemH (ATN00_18085).

Further reactions:
Coproporphyrin III => Fe-coproporphyrin III. Fe-coproporphyrin III + 2 H+ <=> Coproporphyrin III + Fe2+ (R11329, EC 4.99.1.9). Catalysed by protoporphyrin/coproporphyrin ferrochelatase: hemH.
Glycine => 5-Aminolevulinate. Succinyl-CoA + Glycine <=> 5-Aminolevulinate + CoA + CO2 (R00830, EC 2.3.1.37). Catalysed by 5-aminolevulinate synthase: ATN00_13085.
Sirohydrochlorin => Siroheme. Siroheme + 2 H+ <=> Fe2+ + Sirohydrochlorin (R02864, EC 4.99.1.4). Catalysed by uroporphyrin-III C-methyltransferase / precorrin-2 dehydrogenase / sirohydrochlorin ferrochelatase: ATN00_08030.
Cob(I)yrinate a,c diamide => Adenosyl cobyrinate a,c diamide. Cob(I)yrinate a,c diamide + ATP <=> Adenosyl cobyrinate a,c diamide + Triphosphate (R05220, EC 2.5.1.17). Catalysed by cob(I)alamin adenosyltransferase: ATN00_00190; cob(I)alamin adenosyltransferase: ATN00_02355, ATN00_04720.
Uroporphyrinogen I => Coproporphyrinogen I. Uroporphyrinogen I <=> Coproporphyrinogen I + 4 CO2 (R04972, EC 4.1.1.37). Catalysed by uroporphyrinogen decarboxylase: ATN00_03625.
Fe2+ => Fe3+. Oxygen + 4 Fe2+ + 4 H+ <=> 4 Fe3+ + 2 H2O (R00078, EC 1.16.3.1). Catalysed by bacterioferritin: ATN00_08670.
Heme => Heme O. Heme + H2O + trans,trans-Farnesyl diphosphate <=> Heme O + Diphosphate (R07411, EC 2.5.1.141). Catalysed by heme o synthase: ATN00_05955.
Heme => Biliverdin-IX-delta + Fe2+. Heme + 3 Reduced acceptor + 3 Oxygen <=> Biliverdin-IX-delta + CO + Fe2+ + 3 Acceptor + 3 H2O (R11816, EC 1.14.99.58). Catalysed by heme oxygenase (biliverdin-IX-beta and delta-forming): ATN00_02120.
Heme => Biliverdin-IX-beta + Fe2+. Heme + 3 Reduced acceptor + 3 Oxygen <=> Biliverdin-IX-beta + CO + Fe2+ + 3 Acceptor + 3 H2O (R11817, EC 1.14.99.58). Catalysed by heme oxygenase (biliverdin-IX-beta and delta-forming): ATN00_02120.
Cob(I)alamin => Cobamide coenzyme. ATP + Cob(I)alamin <=> Triphosphate + Cobamide coenzyme (R01492, EC 2.5.1.17). Catalysed by cob(I)alamin adenosyltransferase: ATN00_00190; cob(I)alamin adenosyltransferase: ATN00_02355, ATN00_04720.
Cobinamide => Adenosyl cobinamide. ATP + Cobinamide <=> Triphosphate + Adenosyl cobinamide (R07268, EC 2.5.1.17). Catalysed by cob(I)alamin adenosyltransferase: ATN00_00190; cob(I)alamin adenosyltransferase: ATN00_02355, ATN00_04720.

Other genes on the map:
ATN00_09145: heme

This pathway is Porphyrin metabolism - Sphingobium wenxiniae.
KEGG pathway sbd00860
Class: Metabolism > Metabolism of cofactors and vitamins

Modules complete in this genome:
Cobalamin biosynthesis, cobyrinate a,c-diamide => cobalamin (M00122)
Cobalamin biosynthesis, aerobic, uroporphyrinogen III => precorrin 2 => cobyrinate a,c-diamide (M00925)
